EMBL GEMs Desulfocarbo indianensis SCBM: Methionine Metabolism
Organism: Desulfocarbo indianensis SCBM
9 reactions and 7 genes.
The model file names no subsystems; reactions are grouped by the subsystem or pathway that their identifiers have in BiGG, VMH, KEGG or MetaCyc, so a group may be only a fragment of its pathway.

1. Adenosylhomocysteinase (AHCi), EC 3.3.1.1
   S-Adenosyl-L-homocysteine + H2O <-> Adenosine + L-Homocysteine  (cytosol)
   Genes: WP_049675156.1 or WP_082205570.1

2. Cystathionine beta synthase (CYSTS), EC 4.2.1.22
   L-Homocysteine + L-Serine -> L-Cystathionine + H2O  (cytosol)
   Genes: WP_049676713.1

3. Cystathionine b-lyase (CYSTL), EC 4.4.1.8
   L-Cystathionine + H2O -> L-Homocysteine + Ammonium + Pyruvate  (cytosol)

4. Methionine synthase (METS), EC 2.1.1.13
   5-Methyltetrahydrofolate + L-Homocysteine -> H+ + L-Methionine + 5,6,7,8-Tetrahydrofolate  (cytosol)
   Genes: WP_049676678.1

5. Methionine adenosyltransferase (METAT), EC 2.5.1.6
   ATP + H2O + L-Methionine -> S-Adenosyl-L-methionine + Phosphate + Diphosphate  (cytosol)
   Genes: WP_049675157.1 or WP_049676554.1

6. Methionine oxidation (spontaneous) (METOX1s)
   Hydrogen peroxide + L-Methionine -> H2O + L-Methionine Sulfoxide  (cytosol)
   Genes: none (spontaneous)

7. L-methionine-S-oxide reductase (METSOXR1), EC 1.8.4.14
   L-Methionine Sulfoxide + Reduced thioredoxin -> H2O + L-Methionine + Oxidized thioredoxin  (cytosol)
   Genes: WP_082205620.1

8. Methionine oxidation 2 (spontaneous) (METOX2s)
   Hydrogen peroxide + L-Methionine -> H2O + L-methionine-R-sulfoxide  (cytosol)
   Genes: none (spontaneous)

9. L-methionine-R-sulfoxide reductase (METSOXR2), EC 1.8.4.14
   L-methionine-R-sulfoxide + Reduced thioredoxin -> H2O + L-Methionine + Oxidized thioredoxin  (cytosol)
   Genes: WP_082205620.1